Organism: Tarenaya hassleriana
Source: MapMan bin assignment (PLAZA 5.0)

Genes assigned to this bin (2):
- THA.LOC104815952
- THA.LOC104826018

MapMan bin: Coenzyme metabolism > tetrapyrrol biosynthesis > protoporphyrin IX formation > coproporphyrinogen III oxidase activities > oxygen-dependent coproporphyrinogen III oxidase (HemF)
Identifier: 7.12.4.2.1
Parent bin: Coenzyme metabolism > tetrapyrrol biosynthesis > protoporphyrin IX formation > coproporphyrinogen III oxidase activities
